Organism: Bacteroides caecimuris. Proteins placed by automatic annotation (unreviewed entries).

Sub-pathway: AMP from IMP
Step 1 of 2: adenylosuccinate synthase (EC 6.3.4.4). Genes: purA (A4V03_12825, A0A1C7H454)
  IMP + L-aspartate + GTP = N(6)-(1,2-dicarboxyethyl)-AMP + GDP + phosphate + 2 H(+) [RHEA:15753]
Step 2 of 2: adenylosuccinate lyase (EC 4.3.2.2). Genes: A4V03_01350 (A0A1C7GVX4)
  N(6)-(1,2-dicarboxyethyl)-AMP = fumarate + AMP [RHEA:16853]
  (2S)-2-[5-amino-1-(5-phospho-beta-D-ribosyl)imidazole-4-carboxamido]succinate = 5-amino-1-(5-phospho-beta-D-ribosyl)imidazole-4-carboxamide + fumarate [RHEA:23920]

Pathway: AMP biosynthesis via de novo pathway (purine metabolism) in Bacteroides caecimuris.
